# Bcr
Organism: Rattus norvegicus
Protein name: Breakpoint cluster region protein

Ligands in cell-cell communication lists:
- Lgals9 (Galectin-9): listed by ConnectomeDB2025; inferred from the human pair; PMID 30120235